Organism: Azospirillum oryzae. Proteins placed by automatic annotation (unreviewed entries).

Sub-pathway: menaquinol from 1,4-dihydroxy-2-naphthoate
Step 2 of 2: demethylmenaquinone methyltransferase (EC 2.1.1.163); 2-methoxy-6-polyprenyl-1,4-benzoquinol methylase (EC 2.1.1.201). Genes: ubiE (HUE56_09025, A0A6N1AME7)
  a 2-demethylmenaquinol + S-adenosyl-L-methionine = a menaquinol + S-adenosyl-L-homocysteine + H(+) [RHEA:42640]
  a 2-methoxy-6-(all-trans-polyprenyl)benzene-1,4-diol + S-adenosyl-L-methionine = a 5-methoxy-2-methyl-3-(all-trans-polyprenyl)benzene-1,4-diol + S-adenosyl-L-homocysteine + H(+) [RHEA:28286]

Pathway: menaquinone biosynthesis (quinol/quinone metabolism) in Azospirillum oryzae.
